Glycolysis in Nitrosomonas marina

Class: Carbohydrate degradation. Proteins placed by automatic annotation (unreviewed entries).

Sub-pathway: D-glyceraldehyde 3-phosphate and glycerone phosphate from D-glucose
Step 2 of 4: glucose-6-phosphate isomerase (EC 5.3.1.9). Genes: pgi (SAMN05216326_10728, A0A1I0AFF3)
  alpha-D-glucose 6-phosphate = beta-D-fructose 6-phosphate [RHEA:11816]
Step 3 of 4: diphosphate--fructose-6-phosphate 1-phosphotransferase (EC 2.7.1.90). Genes: pfp (SAMN05216326_12630, A0A1I0EC97)
  beta-D-fructose 6-phosphate + diphosphate = beta-D-fructose 1,6-bisphosphate + phosphate + H(+) [RHEA:13613]
Step 4 of 4: fructose-bisphosphate aldolase (EC 4.1.2.13). Genes: SAMN05216326_1268 (A0A1I0EAY6)
  beta-D-fructose 1,6-bisphosphate = D-glyceraldehyde 3-phosphate + dihydroxyacetone phosphate [RHEA:14729]

Sub-pathway: D-glyceraldehyde 3-phosphate from glycerone phosphate
Step 1 of 1: triose-phosphate isomerase (EC 5.3.1.1). Genes: tpiA (SAMN05216326_1075, A0A1I0AE70)
  D-glyceraldehyde 3-phosphate = dihydroxyacetone phosphate [RHEA:18585]

Sub-pathway: pyruvate from D-glyceraldehyde 3-phosphate
Step 2 of 5: phosphoglycerate kinase (EC 2.7.2.3). Genes: pgk (SAMN05216326_12610, A0A1I0EBV7)
  (2R)-3-phosphoglycerate + ATP = (2R)-3-phospho-glyceroyl phosphate + ADP [RHEA:14801]
Step 3 of 5: phosphoglycerate mutase (2,3-diphosphoglycerate-dependent) (EC 5.4.2.11); phosphoglycerate mutase (2,3-diphosphoglycerate-independent) (EC 5.4.2.12). Genes: gpmA (SAMN05216326_104109, A0A1H9ZLB4), gpmA (SAMN05216326_12238, A0A1I0DUP5)
  (2R)-2-phosphoglycerate = (2R)-3-phosphoglycerate [RHEA:15901]
Step 4 of 5: phosphopyruvate hydratase (EC 4.2.1.11). Genes: eno (SAMN05216326_10653, A0A1I0A6A0)
  (2R)-2-phosphoglycerate = phosphoenolpyruvate + H2O [RHEA:10164]
Step 5 of 5: pyruvate kinase (EC 2.7.1.40). Genes: SAMN05216326_1043 (A0A1H9ZD87), SAMN05216326_1269 (A0A1I0EBT7)
  pyruvate + ATP = phosphoenolpyruvate + ADP + H(+) [RHEA:18157]

Not placed at a step:
Other members. Genes: SAMN05216326_1344 (A0A1I0F762)
